A KEGG organism pathway
Organism: Streptomyces nitrosporeus (Prokaryotes > Bacteria > Actinomycetota > Streptomyces)
Derived from the reference map by orthology, which does not show that the pathway is active here.

[Reactions]
- L-Tyrosine <=> 3-(4-Hydroxyphenyl)pyruvate. L-Tyrosine + 2-Oxoglutarate <=> 3-(4-Hydroxyphenyl)pyruvate + L-Glutamate (R00734, EC 2.6.1.1, 2.6.1.9). Catalysed by aspartate aminotransferase: CP967_01860, CP967_13665, CP967_15175, CP967_17230; histidinol-phosphate aminotransferase: CP967_27050, hisC (CP967_16775), CP967_25800.
- Prephenate => 3-(4-Hydroxyphenyl)pyruvate. Prephenate + NAD+ <=> 3-(4-Hydroxyphenyl)pyruvate + CO2 + NADH + H+ (R01728, EC 1.3.1.12). Catalysed by prephenate dehydrogenase: CP967_27530.

[Compounds on the reference map, across all species]
L-Tyrosine; L-Proline; Prephenate; 3-(4-Hydroxyphenyl)pyruvate; Coumermycin A1; Novobiocin; Clorobiocin; 3-Dimethylallyl-4-hydroxyphenylpyruvate; 3-Dimethylallyl-4-hydroxymandelic acid; 3-Dimethylallyl-4-hydroxybenzoate; 3-Dimethylallyl-4-hydroxybenzaldehyde; 3-Dimethylallyl-beta-hydroxy-L-tyrosyl-[pcp]; L-Tyrosyl-[pcp]; beta-Hydroxy-L-tyrosyl-[pcp]; beta-Keto-L-tyrosyl-[pcp]; 2-Hydroxy-beta-keto-L-tyrosyl-[pcp]; 3-Amino-4,7-dihydroxycoumarin; 3-Amino-4,7-dihydroxy-8-chlorocoumarin; L-Prolyl-[pcp]; Chlorobiocic acid; Novclobiocin 105; Novclobiocin 104; Novobiocic acid; Demethyldecarbamoylnovobiocin; Decarbamoylnovobiocin; 3-Methylpyrrole-2,4-dicarboxylic acid; Coumermic acid; Coumermycin D; dTDP-5-dimethyl-L-lyxose; Pyrrole-2-carbonyl-[pcp]; 8-Demethylnovobiocic acid; 5-[[(4,7-Dihydroxy-2-oxo-2H-1-benzopyran-3-yl)amino]carbonyl]-4-methyl-1H-pyrrole-3-carboxylate

This pathway is Novobiocin biosynthesis - Streptomyces nitrosporeus.
KEGG pathway snk00401
Class: Metabolism > Biosynthesis of other secondary metabolites

[Related pathways]
- Arginine and proline metabolism; Phenylalanine, tyrosine and tryptophan biosynthesis; Polyketide sugar unit biosynthesis
